Hopanoid biosynthesis in Terriglobus roseus DSM 18391

Class: Secondary metabolite biosynthesis. Proteins placed by automatic annotation (unreviewed entries).

Other members. Genes: Terro_1976 (I3ZG94)
